Clusters of the STRING functional association network
Organism: Rhodococcus rhodochrous

Mixed, incl. Response to nitric oxide, and Triglyceride lipase activity: GCA_000716895_00805, GCA_000716895_01362, GCA_000716895_01505, GCA_000716895_01670, GCA_000716895_02655, GCA_000716895_03966, GCA_000716895_05105
Putative esterase, and Capsule organization: GCA_000716895_00378, GCA_000716895_02494, GCA_000716895_03362, GCA_000716895_03980, GCA_000716895_03981, NCTC630_04904, GCA_000716895_03984, GCA_000716895_03985, GCA_000716895_03986, fbpC_3, GCA_000716895_03989, NCTC630_04913, GCA_000716895_03991, glfT2_3, glf, GCA_000716895_04402, GCA_000716895_04403, GCA_000716895_04833, GCA_000716895_04834
Mixed, incl. Capsule organization, and Putative esterase: GCA_000716895_03980, GCA_000716895_03981, NCTC630_04904, GCA_000716895_03984, GCA_000716895_03985, GCA_000716895_03986, fbpC_3, GCA_000716895_03989, NCTC630_04913, GCA_000716895_03991, glfT2_3, glf
Mixed, incl. Putative esterase, and This enzyme belongs to the family of hydrolases, specifically those acting on carboxylic ester bonds. The systematic name of this enzyme class is cutin hydrolase. Aerial plant organs are protected by a cuticle composed of an insoluble polymeric ...: GCA_000716895_03980, GCA_000716895_03981, NCTC630_04904, GCA_000716895_03984, GCA_000716895_03985, GCA_000716895_03986, fbpC_3
Capsule organization: GCA_000716895_03989, NCTC630_04913, GCA_000716895_03991, glfT2_3, glf
Putative esterase: GCA_000716895_00378, GCA_000716895_02494, GCA_000716895_04403, GCA_000716895_04833, GCA_000716895_04834
Mixed, incl. Dienelactone hydrolase family, and L,D-transpeptidase catalytic domain: GCA_000716895_01694, GCA_000716895_01983, GCA_000716895_01984, GCA_000716895_02281, GCA_000716895_02404, GCA_000716895_03926, GCA_000716895_06303
Secretory lipase , and Bacterial transcriptional activator domain: GCA_000716895_00130, GCA_000716895_02533, GCA_000716895_02534, GCA_000716895_02967, GCA_000716895_04213, GCA_000716895_05945
Mixed, incl. Acyl carrier activity, and seryl-tRNA aminoacylation: GCA_000716895_03374, GCA_000716895_03375, GCA_000716895_03376, GCA_000716895_03377, GCA_000716895_03378
Mixed, incl. Tryptophan catabolic process, and 3-(3-hydroxy)phenylpropionate catabolic process: GCA_000716895_01772, GCA_000716895_02505, GCA_000716895_02554, GCA_000716895_04070, GCA_000716895_04964, GCA_000716895_04965, GCA_000716895_04966, GCA_000716895_05150, GCA_000716895_05151, GCA_000716895_05388
Tryptophan catabolic process, and HI0933-like protein: GCA_000716895_01772, GCA_000716895_02505, GCA_000716895_02554, GCA_000716895_04070, GCA_000716895_05388
phenylalanyl-tRNA aminoacylation, and RNA 2-O ribose methyltransferase substrate binding: pheT, pheS, GCA_000716895_00023, GCA_000716895_00025, infC
Mixed, incl. 3(2),5-bisphosphate nucleotidase activity, and F420H(2)-dependent quinone reductase: NCTC630_04554, fadA_5, GCA_000716895_01607, GCA_000716895_01608, GCA_000716895_04741
Mixed, incl. Steroid degradation, and Helix_turn_helix isocitrate lyase regulation: GCA_000716895_00129, GCA_000716895_00900, GCA_000716895_00909, GCA_000716895_01422, GCA_000716895_01692, GCA_000716895_01752, GCA_000716895_01753, GCA_000716895_01770, GCA_000716895_02087, GCA_000716895_02091, GCA_000716895_02111, GCA_000716895_02126, GCA_000716895_02127, GCA_000716895_02128, GCA_000716895_02133, GCA_000716895_02134, GCA_000716895_02270, GCA_000716895_02307, GCA_000716895_02426, GCA_000716895_02489, GCA_000716895_02497, GCA_000716895_02611, GCA_000716895_03143, GCA_000716895_03396, GCA_000716895_03480, GCA_000716895_03769, GCA_000716895_03770, GCA_000716895_03771, GCA_000716895_03964, GCA_000716895_04084, GCA_000716895_04085, GCA_000716895_04086, GCA_000716895_04087, GCA_000716895_04581, GCA_000716895_04582, GCA_000716895_04583, GCA_000716895_04854, GCA_000716895_05227, GCA_000716895_05501, GCA_000716895_05502, GCA_000716895_05503, GCA_000716895_05504, GCA_000716895_05514, GCA_000716895_05522, GCA_000716895_05660, GCA_000716895_05905, ksdD, GCA_000716895_06345
Mixed, incl. SnoaL-like domain, and Steroid dehydrogenase activity, acting on the CH-CH group of donors: GCA_000716895_00129, GCA_000716895_00900, GCA_000716895_00909, GCA_000716895_01692, GCA_000716895_01752, GCA_000716895_01753, GCA_000716895_02087, GCA_000716895_02091, GCA_000716895_02111, GCA_000716895_02133, GCA_000716895_02134, GCA_000716895_02270, GCA_000716895_02307, GCA_000716895_02426, GCA_000716895_02489, GCA_000716895_02497, GCA_000716895_03143, GCA_000716895_03396, GCA_000716895_03480, GCA_000716895_03769, GCA_000716895_03770, GCA_000716895_03771, GCA_000716895_03964, GCA_000716895_04581, GCA_000716895_04582, GCA_000716895_04583, GCA_000716895_04854, GCA_000716895_05227, GCA_000716895_05501, GCA_000716895_05502, GCA_000716895_05503, GCA_000716895_05504, GCA_000716895_05514, GCA_000716895_05522, GCA_000716895_05660, GCA_000716895_05905, ksdD, GCA_000716895_06345
Mixed, incl. SnoaL-like domain, and Steroid dehydrogenase activity, acting on the CH-CH group of donors: GCA_000716895_00129, GCA_000716895_00900, GCA_000716895_00909, GCA_000716895_01692, GCA_000716895_01752, GCA_000716895_01753, GCA_000716895_02087, GCA_000716895_02091, GCA_000716895_02111, GCA_000716895_02133, GCA_000716895_02134, GCA_000716895_02270, GCA_000716895_02489, GCA_000716895_02497, GCA_000716895_03143, GCA_000716895_03396, GCA_000716895_03480, GCA_000716895_03964, GCA_000716895_04581, GCA_000716895_04582, GCA_000716895_04583, GCA_000716895_04854, GCA_000716895_05227, GCA_000716895_05501, GCA_000716895_05502, GCA_000716895_05503, GCA_000716895_05504, GCA_000716895_05514, GCA_000716895_05522, GCA_000716895_05660, GCA_000716895_05905, ksdD, GCA_000716895_06345
Mixed, incl. Steroid dehydrogenase activity, acting on the CH-CH group of donors, and SnoaL-like domain: GCA_000716895_00129, GCA_000716895_00900, GCA_000716895_00909, GCA_000716895_01692, GCA_000716895_02087, GCA_000716895_02091, GCA_000716895_02111, GCA_000716895_02133, GCA_000716895_02134, GCA_000716895_02270, GCA_000716895_02489, GCA_000716895_02497, GCA_000716895_03143, GCA_000716895_03480, GCA_000716895_03964, GCA_000716895_04581, GCA_000716895_04582, GCA_000716895_04583, GCA_000716895_05227, GCA_000716895_05504, GCA_000716895_05514, GCA_000716895_05522, GCA_000716895_05660, GCA_000716895_05905, ksdD, GCA_000716895_06345
Mixed, incl. Steroid dehydrogenase activity, acting on the CH-CH group of donors, and SnoaL-like domain: GCA_000716895_00129, GCA_000716895_00900, GCA_000716895_01692, GCA_000716895_02087, GCA_000716895_02091, GCA_000716895_02133, GCA_000716895_02134, GCA_000716895_02270, GCA_000716895_02489, GCA_000716895_02497, GCA_000716895_03143, GCA_000716895_04581, GCA_000716895_04582, GCA_000716895_04583, GCA_000716895_05227, GCA_000716895_05660, GCA_000716895_05905, ksdD, GCA_000716895_06345
Steroid dehydrogenase activity, acting on the CH-CH group of donors, and SnoaL-like domain: GCA_000716895_00129, GCA_000716895_00900, GCA_000716895_02087, GCA_000716895_02091, GCA_000716895_02270, GCA_000716895_02489, GCA_000716895_03143, GCA_000716895_05227, GCA_000716895_05660, GCA_000716895_05905, ksdD, GCA_000716895_06345
Steroid dehydrogenase activity, acting on the CH-CH group of donors: GCA_000716895_00129, GCA_000716895_00900, GCA_000716895_02489, GCA_000716895_03143, GCA_000716895_05227
Domain of unknown function (DUF4440), and SnoaL-like domain: GCA_000716895_00909, GCA_000716895_02111, GCA_000716895_03480, GCA_000716895_05514, GCA_000716895_05522
Mixed, incl. SnoaL-like domain, and Helix_turn_helix isocitrate lyase regulation: GCA_000716895_01422, GCA_000716895_01770, GCA_000716895_02126, GCA_000716895_02127, GCA_000716895_02128, GCA_000716895_02611
Mixed, incl. Extracellular ligand-gated ion channel activity, and Sulfotransferase family: GCA_000716895_03135, GCA_000716895_03708, GCA_000716895_03709, GCA_000716895_04293, GCA_000716895_04295, GCA_000716895_04296, GCA_000716895_04297, GCA_000716895_04298, GCA_000716895_04302, GCA_000716895_04687, GCA_000716895_04689, GCA_000716895_04953, GCA_000716895_04954, GCA_000716895_04955, GCA_000716895_04956, GCA_000716895_04959, GCA_000716895_04960, GCA_000716895_05219, GCA_000716895_05220, GCA_000716895_05221, GCA_000716895_05223
Mixed, incl. Extracellular ligand-gated ion channel activity, and Sulfotransferase family: GCA_000716895_03135, GCA_000716895_04293, GCA_000716895_04295, GCA_000716895_04296, GCA_000716895_04297, GCA_000716895_04298, GCA_000716895_04302, GCA_000716895_04687, GCA_000716895_04689, GCA_000716895_04953, GCA_000716895_04954, GCA_000716895_04955, GCA_000716895_04956, GCA_000716895_04959, GCA_000716895_04960
Mixed, incl. Epoxide metabolic process, and Sulfotransferase family: GCA_000716895_04953, GCA_000716895_04954, GCA_000716895_04955, GCA_000716895_04956, GCA_000716895_04959, GCA_000716895_04960
Mixed, incl. Sulfotransferase family, and Steroid delta-isomerase activity: GCA_000716895_04293, GCA_000716895_04295, GCA_000716895_04296, GCA_000716895_04297, GCA_000716895_04298
Mixed, incl. Major Facilitator Superfamily, and Nitronate monooxygenase activity: GCA_000716895_00713, GCA_000716895_00868, GCA_000716895_00874, GCA_000716895_00901, GCA_000716895_00929, GCA_000716895_00930, GCA_000716895_00990, GCA_000716895_00991, GCA_000716895_01303, GCA_000716895_01340, GCA_000716895_01506, GCA_000716895_01507, GCA_000716895_01508, GCA_000716895_01509, GCA_000716895_01647, GCA_000716895_01658, GCA_000716895_01659, GCA_000716895_01776, GCA_000716895_01777, GCA_000716895_01960, GCA_000716895_01985, GCA_000716895_01986, GCA_000716895_02004, GCA_000716895_02148, GCA_000716895_02150, GCA_000716895_02151, GCA_000716895_02152, GCA_000716895_02628, GCA_000716895_03182, GCA_000716895_03255, GCA_000716895_03256, GCA_000716895_03385, GCA_000716895_03580, GCA_000716895_03768, GCA_000716895_04088, GCA_000716895_04150, GCA_000716895_04396, GCA_000716895_05027, GCA_000716895_05028, GCA_000716895_05029, GCA_000716895_05231, GCA_000716895_05232, GCA_000716895_05258, GCA_000716895_05662, GCA_000716895_05685, GCA_000716895_05686, GCA_000716895_05821, GCA_000716895_05952, GCA_000716895_05953, GCA_000716895_06136
Mixed, incl. Major Facilitator Superfamily, and Nitronate monooxygenase activity: GCA_000716895_00713, GCA_000716895_00868, GCA_000716895_00874, GCA_000716895_00901, GCA_000716895_00929, GCA_000716895_00930, GCA_000716895_00990, GCA_000716895_00991, GCA_000716895_01303, GCA_000716895_01340, GCA_000716895_01647, GCA_000716895_01658, GCA_000716895_01659, GCA_000716895_01776, GCA_000716895_01777, GCA_000716895_01960, GCA_000716895_01985, GCA_000716895_01986, GCA_000716895_02004, GCA_000716895_02148, GCA_000716895_02150, GCA_000716895_02151, GCA_000716895_02152, GCA_000716895_02628, GCA_000716895_03182, GCA_000716895_03255, GCA_000716895_03256, GCA_000716895_03580, GCA_000716895_03768, GCA_000716895_04088, GCA_000716895_04150, GCA_000716895_04396, GCA_000716895_05231, GCA_000716895_05232, GCA_000716895_05258, GCA_000716895_05662, GCA_000716895_05685, GCA_000716895_05686, GCA_000716895_05821, GCA_000716895_05952, GCA_000716895_05953, GCA_000716895_06136
Mixed, incl. Major Facilitator Superfamily, and Nitronate monooxygenase activity: GCA_000716895_00713, GCA_000716895_00868, GCA_000716895_00874, GCA_000716895_00929, GCA_000716895_00930, GCA_000716895_00990, GCA_000716895_00991, GCA_000716895_01303, GCA_000716895_01340, GCA_000716895_01647, GCA_000716895_01658, GCA_000716895_01659, GCA_000716895_01776, GCA_000716895_01777, GCA_000716895_01960, GCA_000716895_02004, GCA_000716895_02148, GCA_000716895_02150, GCA_000716895_02151, GCA_000716895_02152, GCA_000716895_02628, GCA_000716895_03182, GCA_000716895_03255, GCA_000716895_03256, GCA_000716895_03580, GCA_000716895_03768, GCA_000716895_04088, GCA_000716895_04150, GCA_000716895_05231, GCA_000716895_05232, GCA_000716895_05258, GCA_000716895_05662, GCA_000716895_05685, GCA_000716895_05686, GCA_000716895_05821
Mixed, incl. Nitronate monooxygenase activity, and Prevention of phagosomal-lysosomal fusion: GCA_000716895_00713, GCA_000716895_00874, GCA_000716895_00929, GCA_000716895_00930, GCA_000716895_01340, GCA_000716895_01647, GCA_000716895_01658, GCA_000716895_01659, GCA_000716895_01960, GCA_000716895_02004, GCA_000716895_02148, GCA_000716895_02150, GCA_000716895_02151, GCA_000716895_02152, GCA_000716895_02628, GCA_000716895_03182, GCA_000716895_03256, GCA_000716895_03580, GCA_000716895_03768, GCA_000716895_04088, GCA_000716895_05231, GCA_000716895_05232, GCA_000716895_05662, GCA_000716895_05685, GCA_000716895_05686, GCA_000716895_05821
Major Facilitator Superfamily, and Winged helix DNA-binding domain: GCA_000716895_00713, GCA_000716895_00874, GCA_000716895_01340, GCA_000716895_01658, GCA_000716895_01659, GCA_000716895_03182, GCA_000716895_03256, GCA_000716895_03768, GCA_000716895_04088, GCA_000716895_05662, GCA_000716895_05685, GCA_000716895_05686, GCA_000716895_05821
MFS_1 like family, and Major Facilitator Superfamily: GCA_000716895_00713, GCA_000716895_00874, GCA_000716895_01340, GCA_000716895_03182, GCA_000716895_03256, GCA_000716895_04088
Mixed, incl. Sugar (and other) transporter, and Helix_turn_helix multiple antibiotic resistance protein: GCA_000716895_03768, GCA_000716895_05662, GCA_000716895_05685, GCA_000716895_05686, GCA_000716895_05821
Nitronate monooxygenase activity, and SnoaL-like domain: GCA_000716895_01647, GCA_000716895_01960, GCA_000716895_02004, GCA_000716895_02152, GCA_000716895_02628, GCA_000716895_03580
Mixed, incl. Folic acid catabolic process, and AsnC-type helix-turn-helix domain: GCA_000716895_00990, GCA_000716895_00991, GCA_000716895_01303, GCA_000716895_04150, GCA_000716895_05258
Mixed, incl. CHAP domain, and Sugar (and other) transporter: GCA_000716895_01506, GCA_000716895_01507, GCA_000716895_05027, GCA_000716895_05028, GCA_000716895_05029
Mixed, incl. Symporter activity, and Lrp/AsnC ligand binding domain: GCA_000716895_00017, GCA_000716895_00018, GCA_000716895_00019, GCA_000716895_00020, GCA_000716895_00183, GCA_000716895_00184, GCA_000716895_02877
Mixed, incl. Branched-chain amino acid biosynthetic process, and Tricarboxylic acid cycle: GCA_000716895_00040, GCA_000716895_00067, GCA_000716895_00137, GCA_000716895_00262, GCA_000716895_00343, GCA_000716895_00652, NCTC630_04089, sdhA2, sdhB, NCTC630_04114, GCA_000716895_01054, GCA_000716895_01087, GCA_000716895_01200, GCA_000716895_01338, acnA2, GCA_000716895_01613, GCA_000716895_01737, GCA_000716895_01846, GCA_000716895_01926, GCA_000716895_02213, GCA_000716895_02222, GCA_000716895_02714, GCA_000716895_02792, GCA_000716895_02805, citA, gltA, sucC, fumA, GCA_000716895_03274, GCA_000716895_03280, fumC, GCA_000716895_03387, GCA_000716895_03438, GCA_000716895_03791, GCA_000716895_03945, gltB_2, GCA_000716895_04471, pta, NCTC630_05292, leuA_2, GCA_000716895_04903, GCA_000716895_05259, GCA_000716895_05262, GCA_000716895_05264, leuD, leuC2, GCA_000716895_05485, ilvC, ilvN, ilvB1_1, ilvD_1, ilvD_3, GCA_000716895_06018, GCA_000716895_06119, GCA_000716895_06120, GCA_000716895_06131, GCA_000716895_06399
Beta-lactamase, and Xenobiotic export from cell: GCA_000716895_00187, GCA_000716895_00188, GCA_000716895_00190, GCA_000716895_01764, GCA_000716895_02255, GCA_000716895_02256, GCA_000716895_02649, GCA_000716895_02991, GCA_000716895_03462, GCA_000716895_04947, GCA_000716895_05413
Xenobiotic export from cell, and Beta-lactamase: GCA_000716895_00187, GCA_000716895_00188, GCA_000716895_01764, GCA_000716895_02649, GCA_000716895_04947
